Organism: Glaciimonas immobilis. Proteins placed by automatic annotation (unreviewed entries).

Sub-pathway: heme O from protoheme
Step 1 of 1: heme o synthase (EC 2.5.1.141). Genes: ctaB (HNR39_002065, A0A840RUN2)
  heme b + (2E,6E)-farnesyl diphosphate + H2O = Fe(II)-heme o + diphosphate [RHEA:28070]

Pathway: heme O biosynthesis (porphyrin-containing compound metabolism) in Glaciimonas immobilis.
